Organism: Chloroflexus islandicus. Proteins placed by automatic annotation (unreviewed entries).

Sub-pathway: L-glutamate 5-semialdehyde from L-glutamate
Step 1 of 2: glutamate 5-kinase (EC 2.7.2.11). Genes: proB (A6A03_10280, A0A178MFY4)
  L-glutamate + ATP = L-glutamyl 5-phosphate + ADP [RHEA:14877]
Step 2 of 2: glutamate-5-semialdehyde dehydrogenase (EC 1.2.1.41). Genes: proA (A6A03_11100, A0A178MDV7)
  L-glutamate 5-semialdehyde + phosphate + NADP(+) = L-glutamyl 5-phosphate + NADPH + H(+) [RHEA:19541]

Sub-pathway: L-proline from L-glutamate 5-semialdehyde
Step 1 of 1: pyrroline-5-carboxylate reductase (EC 1.5.1.2). Genes: proC (A6A03_18345, A0A178M4E5)
  L-proline + NADP(+) = (S)-1-pyrroline-5-carboxylate + NADPH + 2 H(+) [RHEA:14109]
  L-proline + NAD(+) = (S)-1-pyrroline-5-carboxylate + NADH + 2 H(+) [RHEA:14105]

Pathway: L-proline biosynthesis (amino-acid biosynthesis) in Chloroflexus islandicus.
